Clusters of the STRING functional association network
Organism: Lupinus angustifolius

Mixed, incl. Protein of unknown function DUF868, plant, and Ovate protein family: TanjilG_14529, TanjilG_25833, TanjilG_07857, TanjilG_31041, TanjilG_18293, TanjilG_18323, TanjilG_11266, TanjilG_19793, TanjilG_02815, TanjilG_19629, TanjilG_17527, TanjilG_08163, TanjilG_24498, TanjilG_31112, TanjilG_02561, TanjilG_26604, TanjilG_12354, TanjilG_12479, TanjilG_17096, TanjilG_17351, TanjilG_17344, TanjilG_03190, TanjilG_24653, TanjilG_25374
Mixed, incl. Protein of unknown function DUF868, plant, and CBS domain: TanjilG_25833, TanjilG_07857, TanjilG_31041, TanjilG_19793, TanjilG_08163, TanjilG_02561, TanjilG_26604, TanjilG_12354, TanjilG_17096, TanjilG_17351, TanjilG_17344, TanjilG_03190, TanjilG_25374
Mixed, incl. CBS domain, and Putative S-adenosyl-L-methionine-dependent methyltransferase: TanjilG_25833, TanjilG_31041, TanjilG_19793, TanjilG_26604, TanjilG_03190
Mixed, incl. WUSCHEL-related homeobox 4, and Ovate protein family: TanjilG_14529, TanjilG_18293, TanjilG_18323, TanjilG_11266, TanjilG_02815, TanjilG_19629, TanjilG_17527, TanjilG_24498, TanjilG_31112, TanjilG_12479, TanjilG_24653
Mixed, incl. WUSCHEL-related homeobox 4, and Regulation of secondary cell wall biogenesis: TanjilG_14529, TanjilG_18293, TanjilG_02815, TanjilG_19629, TanjilG_24498
Mixed, incl. Protein of unknown function DUF1635, and Uncharacterized protein At1g76660-like: TanjilG_01480, TanjilG_11260, TanjilG_31622, TanjilG_25615, TanjilG_17150, TanjilG_09120, TanjilG_30183, TanjilG_23636, TanjilG_29816, TanjilG_20141, TanjilG_03255
Mixed, incl. Response to nitric oxide, and Protein of unknown function DUF1635: TanjilG_01480, TanjilG_11260, TanjilG_25615, TanjilG_23636, TanjilG_03255
Mixed, incl. F-box protein SNE/GID2, and SHI protein family: TanjilG_03652, TanjilG_20458, TanjilG_00948, TanjilG_00748, TanjilG_28104, TanjilG_19139
Mixed, incl. Domain of unknown function DUF641, plant, and Protein of unknown function DUF677: TanjilG_03685, TanjilG_17669, TanjilG_13092, TanjilG_18336, TanjilG_01046, TanjilG_10970, TanjilG_00105, TanjilG_00203, TanjilG_26530, TanjilG_02222, TanjilG_01010, TanjilG_32276, TanjilG_01323, TanjilG_15913, TanjilG_22503, TanjilG_31497
Mixed, incl. Transmembrane protein At4g13530-like, and Protein of unknown function DUF677: TanjilG_03685, TanjilG_01046, TanjilG_10970, TanjilG_00203, TanjilG_22503, TanjilG_31497
Mixed, incl. Polyketide cyclase / dehydrase and lipid transport, and Domain of unknown function DUF641, plant: TanjilG_13092, TanjilG_18336, TanjilG_00105, TanjilG_01010, TanjilG_32276, TanjilG_15913
Mixed, incl. FCS-Like Zinc finger 1/2/3, and SHI protein family: TanjilG_21677, TanjilG_25873, TanjilG_14775, TanjilG_31032, TanjilG_13064, TanjilG_16177, TanjilG_08171, TanjilG_06566, TanjilG_27335, TanjilG_02963, TanjilG_23804, TanjilG_29931, TanjilG_00935, TanjilG_05485, TanjilG_12364, TanjilG_26309, TanjilG_32727, TanjilG_28072, TanjilG_27810, TanjilG_04661, TanjilG_07965, TanjilG_08005
Mixed, incl. FCS-Like Zinc finger 1/2/3, and F-box protein FBS1-like: TanjilG_21677, TanjilG_25873, TanjilG_31032, TanjilG_13064, TanjilG_06566, TanjilG_27335, TanjilG_02963, TanjilG_23804, TanjilG_29931, TanjilG_05485, TanjilG_26309, TanjilG_32727, TanjilG_28072, TanjilG_04661, TanjilG_07965
Mixed, incl. FCS-Like Zinc finger 1/2/3, and Cholesterol-capturing domain: TanjilG_25873, TanjilG_13064, TanjilG_06566, TanjilG_27335, TanjilG_23804, TanjilG_05485, TanjilG_32727, TanjilG_07965
Mixed, incl. FCS-Like Zinc finger 1/2/3, and F-box protein FBS1-like: TanjilG_21677, TanjilG_31032, TanjilG_02963, TanjilG_29931, TanjilG_26309, TanjilG_28072, TanjilG_04661
Mixed, incl. FCS-Like Zinc finger 1/2/3, and SHI protein family: TanjilG_14775, TanjilG_16177, TanjilG_08171, TanjilG_00935, TanjilG_12364, TanjilG_27810, TanjilG_08005
Mixed, incl. ABI family, and Root cap: TanjilG_24860, TanjilG_21701, TanjilG_00122, TanjilG_10718, TanjilG_18305, TanjilG_30840, TanjilG_31930, TanjilG_31929, TanjilG_20710, TanjilG_25482, TanjilG_09734, TanjilG_08703, TanjilG_05727, TanjilG_32535, TanjilG_32608, TanjilG_24798, TanjilG_33035, TanjilG_18821
Mixed, incl. Root cap, and Chloroplast accumulation movement: TanjilG_00122, TanjilG_10718, TanjilG_18305, TanjilG_30840, TanjilG_31930, TanjilG_31929, TanjilG_20710, TanjilG_25482, TanjilG_08703, TanjilG_32608, TanjilG_24798, TanjilG_18821
Mixed, incl. ABI family, and QWRF family: TanjilG_10718, TanjilG_18305, TanjilG_31929, TanjilG_25482, TanjilG_08703, TanjilG_24798, TanjilG_18821
Mixed, incl. Root cap, and Chloroplast accumulation movement: TanjilG_00122, TanjilG_30840, TanjilG_31930, TanjilG_20710, TanjilG_32608
Mixed, incl. Heavy metal-associated isoprenylated plant protein 9-like, and ABI family: TanjilG_24860, TanjilG_21701, TanjilG_09734, TanjilG_05727, TanjilG_32535
Hemerythrin-like, and Domain of unknown function DUF668: TanjilG_14903, TanjilG_14191, TanjilG_17646, TanjilG_05000, TanjilG_15412
Mostly uncharacterized, incl. Protein of unknown function (DUF1645), and Protein BRANCHLESS TRICHOME-like: TanjilG_10511, TanjilG_23112, TanjilG_25831, TanjilG_21672, TanjilG_14669, TanjilG_06840, TanjilG_18307, TanjilG_32687, TanjilG_32468, TanjilG_32107, TanjilG_19531, TanjilG_16228, TanjilG_30949, TanjilG_06415, TanjilG_29946, TanjilG_02160, TanjilG_13831, TanjilG_24548, TanjilG_14402, TanjilG_09019, TanjilG_26546, TanjilG_17855, TanjilG_05652, TanjilG_07420, TanjilG_06884, TanjilG_01514, TanjilG_27188, TanjilG_27198, TanjilG_09781, TanjilG_09210, TanjilG_09276, TanjilG_12395, TanjilG_12638, TanjilG_31059, TanjilG_29647, TanjilG_02586, TanjilG_00786, TanjilG_02650, TanjilG_16090, TanjilG_24587, TanjilG_09371, TanjilG_09363, TanjilG_19063, TanjilG_19179, TanjilG_13198, TanjilG_25275, TanjilG_18410, TanjilG_20416
Mostly uncharacterized, incl. POLYCHOME/GIGAS CELL1, and KIP1-like protein: TanjilG_21672, TanjilG_06840, TanjilG_32107, TanjilG_19531, TanjilG_30949, TanjilG_06415, TanjilG_29946, TanjilG_02160, TanjilG_13831, TanjilG_14402, TanjilG_09019, TanjilG_26546, TanjilG_17855, TanjilG_07420, TanjilG_06884, TanjilG_01514, TanjilG_31059, TanjilG_02586, TanjilG_24587, TanjilG_19179, TanjilG_13198, TanjilG_25275, TanjilG_18410, TanjilG_20416
Mostly uncharacterized, incl. POLYCHOME/GIGAS CELL1, and KIP1-like protein: TanjilG_21672, TanjilG_32107, TanjilG_19531, TanjilG_06415, TanjilG_02160, TanjilG_13831, TanjilG_09019, TanjilG_26546, TanjilG_17855, TanjilG_07420, TanjilG_06884, TanjilG_01514, TanjilG_31059, TanjilG_02586, TanjilG_24587, TanjilG_13198, TanjilG_18410
Mixed, incl. POLYCHOME/GIGAS CELL1, and Protein of unknown function (DUF1666): TanjilG_32107, TanjilG_02160, TanjilG_09019, TanjilG_07420, TanjilG_06884, TanjilG_01514, TanjilG_02586
Mixed, incl. FAR1 DNA binding domain, and QWRF family: TanjilG_21672, TanjilG_19531, TanjilG_06415, TanjilG_13831, TanjilG_26546, TanjilG_31059, TanjilG_24587, TanjilG_13198
MADF domain, and Phytocyanin: TanjilG_30949, TanjilG_29946, TanjilG_14402, TanjilG_19179, TanjilG_25275
Mixed, incl. Protein of unknown function (DUF1645), and Protein BRANCHLESS TRICHOME-like: TanjilG_10511, TanjilG_23112, TanjilG_25831, TanjilG_14669, TanjilG_18307, TanjilG_32687, TanjilG_32468, TanjilG_16228, TanjilG_24548, TanjilG_05652, TanjilG_27188, TanjilG_27198, TanjilG_09781, TanjilG_09210, TanjilG_09276, TanjilG_12395, TanjilG_12638, TanjilG_29647, TanjilG_00786, TanjilG_02650, TanjilG_16090, TanjilG_09371, TanjilG_09363, TanjilG_19063
Mixed, incl. Cellular sodium ion homeostasis, and Protein BPS1: TanjilG_25831, TanjilG_14669, TanjilG_32468, TanjilG_16228, TanjilG_24548, TanjilG_05652, TanjilG_27188, TanjilG_27198, TanjilG_09781, TanjilG_09276, TanjilG_12395, TanjilG_12638, TanjilG_00786, TanjilG_09371, TanjilG_19063
Mixed, incl. Protein BPS1, and Protein BRANCHLESS TRICHOME-like: TanjilG_25831, TanjilG_14669, TanjilG_32468, TanjilG_24548, TanjilG_27188, TanjilG_27198, TanjilG_00786
FDF domain, and Chromodomain-helicase-DNA-binding protein 1-like, C-terminal domain: TanjilG_25410, TanjilG_15129, TanjilG_11270, TanjilG_07784, TanjilG_28724, TanjilG_11365, TanjilG_17133, TanjilG_19456, TanjilG_29601, TanjilG_28187, TanjilG_18921, TanjilG_19012
Mixed, incl. Protein of unknown function (DUF740), and Myb/SANT-like DNA-binding domain: TanjilG_10511, TanjilG_23112, TanjilG_32687, TanjilG_09210, TanjilG_02650, TanjilG_09363
Mostly uncharacterized, incl. Kelch motif, and CRIB domain-containing protein RIC2/4: TanjilG_07572, TanjilG_32022, TanjilG_15285, TanjilG_31895, TanjilG_11259, TanjilG_19222, TanjilG_05400, TanjilG_00225, TanjilG_00902, TanjilG_09257, TanjilG_12313, TanjilG_12405, TanjilG_12653, TanjilG_16747, TanjilG_32355, TanjilG_10381, TanjilG_00651, TanjilG_02624, TanjilG_05261
Mixed, incl. Kelch motif, and CRIB domain-containing protein RIC2/4: TanjilG_32022, TanjilG_15285, TanjilG_31895, TanjilG_11259, TanjilG_19222, TanjilG_05400, TanjilG_00225, TanjilG_09257, TanjilG_12313, TanjilG_12405, TanjilG_16747, TanjilG_02624
Mixed, incl. WUSCHEL-related homeobox 4, and Kelch motif: TanjilG_32022, TanjilG_19222, TanjilG_09257, TanjilG_12313, TanjilG_12405, TanjilG_16747, TanjilG_02624
Mixed, incl. CRIB domain-containing protein RIC2/4, and Protein SOSEKI, magnoliopsida: TanjilG_15285, TanjilG_31895, TanjilG_11259, TanjilG_05400, TanjilG_00225
Mixed, incl. Protein of unknown function DUF677, and The fantastic four family: TanjilG_07572, TanjilG_12653, TanjilG_32355, TanjilG_00651, TanjilG_05261
Mostly uncharacterized, incl. Protein N-terminus binding, and Protein of unknown function DUF1635: TanjilG_31116, TanjilG_30899, TanjilG_10541, TanjilG_18725, TanjilG_29763, TanjilG_07626, TanjilG_31206, TanjilG_23939, TanjilG_24423, TanjilG_18631, TanjilG_30539, TanjilG_08277, TanjilG_18342, TanjilG_11923, TanjilG_21944, TanjilG_23139, TanjilG_32666, TanjilG_06243, TanjilG_13557, TanjilG_26587, TanjilG_00747, TanjilG_32522, TanjilG_02585, TanjilG_02631, TanjilG_23679, TanjilG_23614, TanjilG_20124, TanjilG_03228, TanjilG_03136, TanjilG_28290, TanjilG_28296, TanjilG_04641, TanjilG_31713, TanjilG_08559, TanjilG_30603, TanjilG_22392
Mixed, incl. Protein N-terminus binding, and Tify domain binding domain: TanjilG_30899, TanjilG_18725, TanjilG_07626, TanjilG_23939, TanjilG_30539, TanjilG_08277, TanjilG_18342, TanjilG_11923, TanjilG_21944, TanjilG_32666, TanjilG_06243, TanjilG_02585, TanjilG_23679, TanjilG_23614, TanjilG_03136, TanjilG_28290, TanjilG_28296, TanjilG_04641, TanjilG_22392
